Starch and sucrose metabolism in Chryseobacterium vrystaatense LMG 22846
Subsystem of EMBL GEMs Chryseobacterium vrystaatense LMG 22846, a genome-scale metabolic model of Chryseobacterium vrystaatense LMG 22846. It holds 3 reactions and 3 genes.
The model file names no subsystems; reactions are grouped by the subsystem or pathway that their identifiers have in BiGG, VMH, KEGG or MetaCyc, so a group may be only a fragment of its pathway.

1. Beta-glucosidase, EC 3.2.1.74
   H2O + Cellobiose -> 2 D-Glucose  (cytosol)
   Genes: WP_034750295.1

2. Alpha glucosidase, EC 3.2.1.20
   H2O + Maltose -> 2 D-Glucose  (cytosol)
   Genes: WP_083536252.1

3. Alpha,alpha-trehalase, EC 3.2.1.28
   H2O + Trehalose -> 2 D-Glucose  (extracellular space)
   Genes: WP_034749107.1

Genes: WP_034750295.1, WP_083536252.1, WP_034749107.1